Pathway: Acarbose and validamycin biosynthesis - Salmonella bongori NCTC 12419
KEGG pathway sbg00525
Organism: Salmonella bongori NCTC 12419 (Prokaryotes > Bacteria > Enterobacteria > Salmonella)
Genes are placed on KEGG's reference pathway by orthology. The organism may not use every step.
Class: Metabolism > Biosynthesis of other secondary metabolites

Reactions:
* D-Glucose 1-phosphate => dTDP-glucose. dTTP + D-Glucose 1-phosphate <=> Diphosphate + dTDP-glucose (R02328, EC 2.7.7.24). Catalysed by glucose-1-phosphate thymidylyltransferase: rffH (SBG_3466).
* dTDP-glucose => dTDP-4-oxo-6-deoxy-D-glucose. dTDP-glucose <=> dTDP-4-oxo-6-deoxy-D-glucose + H2O (R06513, EC 4.2.1.46). Catalysed by dTDP-glucose 4,6-dehydratase: rffG (SBG_3465).
